# Multi-process regulation > Rop-GTPase regulatory system > RopGEF guanine nucleotide exchange factor activities > exchange factor (DHR2)

Organism: Cucumis sativus L.
Source: MapMan bin assignment (PLAZA 5.0)

Genes assigned to this bin (1):
- CsaV3_7G022910

Identifier: 27.4.3.2
Parent bin: Multi-process regulation > Rop-GTPase regulatory system > RopGEF guanine nucleotide exchange factor activities
